SOHLH1: predicted functional interactions
Reactome functional interaction network. Organism: Homo sapiens.

- SOHLH1 has a predicted functional interaction (classifier score) with TGIF2LX (0.88), TGIF2LY (0.88).